CDP-diacylglycerol biosynthesis in Thiomonas bhubaneswarensis

Class: Phospholipid metabolism. Proteins placed by automatic annotation (unreviewed entries).

Sub-pathway: CDP-diacylglycerol from sn-glycerol 3-phosphate
Step 3 of 3: phosphatidate cytidylyltransferase (EC 2.7.7.41). Genes: Ga0061069_107177 (A0A0K6I6G8)
  a 1,2-diacyl-sn-glycero-3-phosphate + CTP + H(+) = a CDP-1,2-diacyl-sn-glycerol + diphosphate [RHEA:16229]
